# Protein translocation > nucleus > nuclear pore complex (NPC) > cytoplasmic filaments > nucleoporin (CG1)

Organism: Zea mays
Source: MapMan bin assignment (MapMan store resource 537)

Genes assigned to this bin (1):
- LOC100281505 (uncharacterized LOC100281505)

Identifier: 23.5.1.7.2
Parent bin: Protein translocation > nucleus > nuclear pore complex (NPC) > cytoplasmic filaments
